Nutrient uptake > phosphorus assimilation > phosphate signalling > transcription factor (PHR1)
Petunia axillaris, MapMan bin assignment (PLAZA 5.0)

Identifier: 25.3.1.1
Parent bin: Nutrient uptake > phosphorus assimilation > phosphate signalling

Genes assigned to this bin (5):
Peaxi162Scf00652g00422, Peaxi162Scf00047g00522, Peaxi162Scf00373g00096, Peaxi162Scf00415g00079, Peaxi162Scf00156g00915
